Organism: Arabidopsis halleri
Source: PlantRegMap
Method: promoter motif matches that lie in conserved elements or pass the FunTFBS conservation filter

Targets with a functional binding site (FunTFBS) (7):
Araha.11471s0001, Araha.14933s0003, Araha.18617s0003, Araha.20309s0001, Araha.3550s0002, Araha.5811s0001, Araha.6196s0003

Targets with a motif in a conserved element (74):
Araha.0128s0002, Araha.0330s0010, Araha.0930s0002, Araha.0944s0001, Araha.10294s0010, Araha.10347s0003, Araha.10789s0005, Araha.10862s0007, Araha.1089s0004, Araha.10973s0005, Araha.10973s0006, Araha.1138s0013, Araha.1138s0025, Araha.1138s0033, Araha.11492s0004, Araha.1159s0013, Araha.12053s0021, Araha.13651s0010, Araha.14387s0009, Araha.1612s0017, Araha.17178s0007, Araha.17843s0003, Araha.17959s0002, Araha.18890s0005, Araha.19583s0001,
Araha.19888s0005, Araha.1988s0006, Araha.19926s0003, Araha.19997s0004, Araha.20296s0002, Araha.2133s0006, Araha.21478s0009, Araha.21615s0002, Araha.2310s0010, Araha.2321s0005, Araha.24130s0005, Araha.24212s0003, Araha.25338s0001, Araha.2541s0015, Araha.25486s0003, Araha.2660s0011, Araha.27704s0005, Araha.27768s0003, Araha.29531s0004, Araha.3097s0002, Araha.32009s0001, Araha.3365s0020, Araha.3868s0019, Araha.43003s0010, Araha.4300s0004,
Araha.4414s0018, Araha.4414s0019, Araha.4538s0008, Araha.4706s0009, Araha.5002s0001, Araha.5004s0013, Araha.5318s0001, Araha.5534s0002, Araha.5618s0010, Araha.6434s0001, Araha.6873s0002, Araha.7406s0018, Araha.7837s0020, Araha.8306s0010, Araha.8335s0002, Araha.8689s0024, Araha.8818s0004, Araha.8855s0009, Araha.9062s0005, Araha.9570s0009, Araha.9589s0003, Araha.9637s0003, Araha.9764s0007, Araha.9776s0005

Regulon: Araha.23747s0001 targets
